spermine and spermidine degradation I

Organism: Ananas comosus
Source: PineappleCyc enzyme list, placed on PMN pathways by enzyme name (computationally predicted pathway/genome database)

Identifier: PWY-6117
Synonyms: polyamine degradation I
Pathway class: Spermine and Spermidine Degradation
Expected taxonomic range: Opisthokonta; Apicomplexa
References: PMID 13678416, 16756494, 15221502, 17371265

Summary (from the reference record of this pathway):
General Background Polyamines such as spermine and spermidine are required for normal cellular function through their interaction with cellular macromolecules. They are critical regulators of cell growth, differentiation and death. Their metabolism is complex and many mechanisms regulate their levels to maintain polyamine homeostasis, including transcriptional, translational and post-translational regulation. Polyamine research has been of particular interest in the development of drugs to treat parasitic infections and cancer. Polyamines are found in all forms of life with the exception of the Methanobacteriales and Halobacteriales orders of archaea. In eukaryotic cells, the three polyamines spermine, spermidine and putrescine are biosynthesized from L-arginine (via L-ornithine) and L-methionine (see pathways spermine biosynthesis, spermidine biosynthesis I and putrescine biosynthesis III). Their degradation has been described as a retroconversion (or counter-conversion) of the biosynthetic process. Reviewed in [PMID 13678416] and [PMID 16756494]. Also see putrescine degradation III. About This Pathway In mammalian cells, the main mechanism for spermine and spermidine degradation involves the use of acetyl-CoA to convert them to N1-acetylated derivatives in the cytosol (a rate-limiting, or regulatory step) controlled by the inducible enzyme spermidine/spermine N1-acetyltransferase. This is followed by oxidation of the N1-acetylated derivatives in perosxisomes by a peroxisomal polyamine oxidase that has a preference for acetylated substrates. In addition, a cytosolic spermine oxidase degrades spermine to spermidine. The 3-aminopropanal formed in this reaction is an intermediate in β-alanine biosynthesis (see β-alanine biosynthesis I and β-alanine biosynthesis). The metabolic fate of 3-acetamidopropanal is unclear, although it may be metabolized within peroxisomes by aldehyde and alcohol dehydrogenases and may give rise to β-alanine via EC 3.5.1.21 (reviewed in [PMID 15221502]). Hydrogen peroxide may be degraded by peroxisomal catalase. In addition to their retroconversion to spermidine or putrescine, the N1-acetylated derivatives are also be exported from normal cells into the extracellular environment, as is putrescine. However, they are found in high concentration inside cancer cells, which links altered polyamine metabolism with carcinogenesis. This is an active field of research. The direct conversion of spermine to spermidine without acetylation, via spermine oxidase, is a more recent discovery and its significance to polyamine metabolism is under investigation. Reviewed in [PMID 13678416, 16756494] and [PMID 17371265].

Reaction steps:
1. acetyl-CoA + spermine => N1-acetylspermine + coenzyme A + H+ (EC 2.3.1.57; RXN-9939)
   no enzyme is linked to this step in the database
2. N1-acetylspermine + dioxygen + H2O => spermidine + 3-acetamidopropanal + hydrogen peroxide (EC 1.5.3.13; RXN-9940)
   enzyme: N1-acetylspermine oxidase, encoded by Aco020754
3. spermine + dioxygen + H2O => spermidine + 3-aminopropanal + hydrogen peroxide (EC 1.5.3.17, 1.5.3.16; RXN-9015)
   enzyme: spermine oxidase, encoded by Aco012992, Aco011999, Aco016593, Aco005754, Aco009449, Aco014840, Aco002795, Aco026504, Aco020754
4. acetyl-CoA + spermidine => N1-acetylspermidine + H+ + coenzyme A (EC 2.3.1.57; SPERMACTRAN-RXN)
   no enzyme is linked to this step in the database
   follows step 2
5. N1-acetylspermidine + dioxygen + H2O => putrescine + 3-acetamidopropanal + hydrogen peroxide (EC 1.5.3.13, 1.5.3.17; RXN-12091)
   enzyme: N1-acetylspermidine oxidase, encoded by Aco012992, Aco011999, Aco016593, Aco005754, Aco009449, Aco014840, Aco002795, Aco026504

Genes (9): Aco020754, Aco012992, Aco011999, Aco016593, Aco005754, Aco009449, Aco014840, Aco002795, Aco026504
